A KEGG organism pathway
Organism: Fructilactobacillus vespulae (Prokaryotes > Bacteria > Bacilli > Fructilactobacillus)
Projected from a reference pathway through KEGG orthologs, so not all of it need apply to this organism.
Only part of this genome's gene assignments is listed here.

Reactions:
* Phosphatidate => CDP-diacylglycerol. CTP + Phosphatidate <=> Diphosphate + CDP-diacylglycerol (R01799, EC 2.7.7.41). Catalysed by phosphatidate cytidylyltransferase: R4B61_06200.
* sn-Glycerol 3-phosphate => 1-Acyl-sn-glycerol 3-phosphate. Acyl phosphate + sn-Glycerol 3-phosphate <=> 1-Acyl-sn-glycerol 3-phosphate + Orthophosphate (R12241, EC 2.3.1.275). Catalysed by acyl phosphate:glycerol-3-phosphate acyltransferase: plsY (R4B61_05805).
* CDP-diacylglycerol => Phosphatidylglycerophosphate. CDP-diacylglycerol + sn-Glycerol 3-phosphate <=> CMP + Phosphatidylglycerophosphate (R01801, EC 2.7.8.5). Catalysed by CDP-diacylglycerol---glycerol-3-phosphate 3-phosphatidyltransferase: pgsA (R4B61_04810).
* Phosphatidylglycerol => Cardiolipin. 2 Phosphatidylglycerol <=> Cardiolipin + Glycerol (R07390, EC 2.7.8.-). Catalysed by cardiolipin synthase A/B: cls (R4B61_02340).

Name of this pathway: Glycerophospholipid metabolism - Fructilactobacillus vespulae
KEGG pathway fvs00564
Class: Metabolism > Lipid metabolism
